Target: SLC35E3
Organism: Homo sapiens
Evidence: text mining, prediction, high-throughput screens or automatic expansion of pathway diagrams; not curated as such by hand
Identifier: Q7Z769
Protein name: Solute carrier family 35 member E3

Text-mined or predicted regulation:
E2F4 (Transcription factor E2F4) regulates transcription of SLC35E3 [HTRIdb, PAZAR, DoRothEA confidence D; PMID 17531812]
Transcription factors without a cited paper, each regulates transcription of SLC35E3: CEBPA, EGR1, ESR1, ETS1, FOS, FOXA1, GATA3, HNF4A, MITF, RUNX1, TP53 [PAZAR, DoRothEA confidence D]; MYBL2, NR4A1, SATB1 [ReMap, DoRothEA confidence D]